# Cell cycle organisation > germline development > embryogenesis > regulatory factor (GEX1)

Organism: Daucus carota
Source: MapMan bin assignment (PLAZA 5.0)

Genes assigned to this bin (3):
- DCAR_004634
- DCAR_014148
- DCAR_030537

Identifier: 13.7.4.1
Parent bin: Cell cycle organisation > germline development > embryogenesis
